Lanosterol biosynthesis in Grifola frondosa

Class: Terpene metabolism. Proteins placed by automatic annotation (unreviewed entries).

Sub-pathway: lanosterol from farnesyl diphosphate
Step 2 of 3: squalene monooxygenase (EC 1.14.14.17). Genes: SQLE (A0H81_07504, A0A1C7MBI8)
  squalene + reduced [NADPH--hemoprotein reductase] + O2 = (S)-2,3-epoxysqualene + oxidized [NADPH--hemoprotein reductase] + H2O + H(+) [RHEA:25282]
